Carbohydrate-active enzymes of one genome, by CAZy family (locus or protein name [GenBank protein]).
Glycoside Hydrolases (GH) in 16 proteins; GlycosylTransferases (GT) in 24 proteins; Carbohydrate Esterases (CE) in 4 proteins; Carbohydrate-Binding Modules (CBM) in 5 proteins

GH3
  B856_09840 [AHX65566.1]
GH23
  B856_16625 [AHX66855.1]
  B856_01865 [AHX64030.1]
  B856_15740 [AHX66695.1]
  B856_01880 [AHX64033.1]
  B856_18645 [AHX67257.1]
GH23+CBM50+CBM50+CBM50+CBM50+CBM50+CBM50+CBM50+CBM50
  B856_14425 [AHX66447.1]
GH25
  B856_16670 [AHX66864.1]
GH103
  B856_09605 [AHX65522.1]
  B856_06640 [AHX64954.1]
GH108
  B856_06405 [AHX64912.1]
  B856_03015 [AHX64253.1]
  B856_16895 [AHX66902.1]
GHnc
  B856_01415 [AHX63942.1]
  B856_06635 [AHX64953.1]
GT2
  B856_11580 [AHX65903.1]
  B856_10915 [AHX65774.1]
  B856_09940 [AHX65586.1]
  B856_05015 [AHX64643.1]
  B856_01710 [AHX64000.1]
  B856_13990 [AHX66362.1]
  B856_01210 [AHX63902.1]
  B856_00835 [AHX63828.1]
GT4
  B856_05020 [AHX64644.1]
  B856_02325 [AHX64121.1]
  B856_09850 [AHX65568.1]
  B856_10920 [AHX65775.1]
GT19
  B856_04095 [AHX64462.1]
GT20
  B856_07430 [AHX65107.1]
GT25
  B856_10930 [AHX65777.1]
GT28
  B856_00635 (MurG) [AHX63789.1]
GT30
  B856_00755 [AHX63813.1]
GT51
  B856_09460 [AHX65497.1]
  B856_11330 [AHX65855.1]
  B856_06815 [AHX64988.1]
GT83
  B856_01720 [AHX64002.1]
GT119
  B856_06645 [AHX64955.1]
  B856_15140 [AHX66582.1]
GT122
  B856_05025 [AHX64645.1]
CE4
  B856_00565 [AHX63775.1]
  B856_13985 [AHX66361.1]
CE4+GH153
  B856_11585 [AHX65904.1]
CE11
  B856_00665 [AHX63795.1]
CBM50
  B856_04510 [AHX64545.1]
  B856_14900 [AHX66535.1]
  B856_07515 [AHX65124.1]
  B856_00495 [AHX63762.1]

The entry described above is Acinetobacter baumannii AC30.